Organism: Vulcanisaeta moutnovskia 768-28. Proteins placed by automatic annotation (unreviewed entries).

Member: 7-carboxy-7-deazaguanine synthase (EC 4.3.99.3). Genes: queE (VMUT_1930, F0QVV7)
  6-carboxy-5,6,7,8-tetrahydropterin + H(+) = 7-carboxy-7-carbaguanine + NH4(+) [RHEA:27974]
Member: 7-cyano-7-deazaguanine synthase (EC 6.3.4.20). Genes: queC (VMUT_1931, F0QVV8)
  7-carboxy-7-carbaguanine + NH4(+) + 2 ATP = 7-cyano-7-carbaguanine + 2 AMP + 2 diphosphate + 2 H(+) [RHEA:27982]

Pathway: 7-cyano-7-deazaguanine biosynthesis (purine metabolism) in Vulcanisaeta moutnovskia 768-28.
